A KEGG organism pathway
Organism: Luteolibacter luteus (Prokaryotes > Bacteria > Verrucomicrobiota > Luteolibacter)
The steps and any description are KEGG's general ones. This genome's genes are matched to them by orthology.

## Reactions
- Propenoyl-CoA <=> 3-Hydroxypropionyl-CoA. 3-Hydroxypropionyl-CoA <=> Propenoyl-CoA + H2O (R03045, EC 4.2.1.17). Catalysed by 3-hydroxyacyl-CoA dehydrogenase / enoyl-CoA hydratase / 3-hydroxybutyryl-CoA epimerase: HHL09_18725.
- Propanoyl-CoA <=> Propionyladenylate. Propionyladenylate + CoA <=> AMP + Propanoyl-CoA (R00926, EC 6.2.1.1). Catalysed by acetyl-CoA synthetase: acs (HHL09_18950).
- Propionyladenylate <=> Propanoate. ATP + Propanoate <=> Diphosphate + Propionyladenylate (R01354, EC 6.2.1.1). Catalysed by acetyl-CoA synthetase: acs.
- Propanoyl phosphate <=> Propanoyl-CoA. Propanoyl-CoA + Orthophosphate <=> Propanoyl phosphate + CoA (R00921, EC 2.3.1.8). Catalysed by phosphate acetyltransferase: HHL09_19160.
- Enzyme N6-(dihydrolipoyl)lysine => Enzyme N6-(lipoyl)lysine. Enzyme N6-(dihydrolipoyl)lysine + NAD+ <=> Enzyme N6-(lipoyl)lysine + NADH + H+ (R07618, EC 1.8.1.4). Catalysed by dihydrolipoyl dehydrogenase: lpdA (HHL09_12925).
- Propanoate <=> Propanoyl phosphate. ATP + Propanoate <=> ADP + Propanoyl phosphate (R01353, EC 2.7.2.1). Catalysed by acetate kinase: HHL09_07810.
- Acetyl-CoA => Malonyl-CoA. ATP + Acetyl-CoA + HCO3- <=> ADP + Orthophosphate + Malonyl-CoA (R00742, EC 6.4.1.2). Catalysed by acetyl-CoA carboxylase, biotin carboxylase subunit: accC (HHL09_12170); acetyl-CoA carboxylase carboxyl transferase subunit alpha: HHL09_01805; acetyl-CoA carboxylase carboxyl transferase subunit beta: HHL09_21940; acetyl-CoA carboxylase biotin carboxyl carrier protein: accB (HHL09_12175).
- Succinate <=> Succinyl-CoA. ATP + Succinate + CoA <=> ADP + Orthophosphate + Succinyl-CoA (R00405, EC 6.2.1.5). Catalysed by succinyl-CoA synthetase alpha subunit: sucD (HHL09_03180); succinyl-CoA synthetase beta subunit: sucC (HHL09_03165).
- 2-Hydroxybutanoic acid <=> 2-Oxobutanoate. 2-Hydroxybutanoic acid + NAD+ <=> 2-Oxobutanoate + NADH + H+ (R01000, EC 1.1.1.27). Catalysed by L-lactate dehydrogenase: HHL09_21470.

This pathway is Propanoate metabolism - Luteolibacter luteus.
KEGG pathway luo00640
Class: Metabolism > Carbohydrate metabolism
